L-arginine degradation via ADI pathway in Herbidospora solisilvae

Class: Amino-acid degradation. Proteins placed by automatic annotation (unreviewed entries).

Sub-pathway: carbamoyl phosphate from L-arginine
Step 1 of 2: arginine deiminase (EC 3.5.3.6). Genes: arcA (GT755_13695, A0A7C9NN77)
  L-arginine + H2O = L-citrulline + NH4(+) [RHEA:19597]
